Organism: Carpinus fangiana
Source: MapMan bin assignment (PLAZA 5.0)

Genes assigned to this bin (1):
- Cfa009365

MapMan bin: RNA biosynthesis > RNA polymerase II-dependent transcription > transcription co-activation > SAGA complex > DUB histone deubiquitinating module > component SUS1/ENY2
Identifier: 15.3.4.3.2.3
Parent bin: RNA biosynthesis > RNA polymerase II-dependent transcription > transcription co-activation > SAGA complex > DUB histone deubiquitinating module
